A KEGG organism pathway
Organism: Streptomyces sirii (Prokaryotes > Bacteria > Actinomycetota > Streptomyces)
Genes are placed on KEGG's reference pathway by orthology. The organism may not use every step.
Only part of this genome's gene assignments is listed here.

Reactions
* Malonyl-CoA => Dodecanoyl-[acyl-carrier protein]. Malonyl-CoA + Acetyl-CoA <=> Dodecanoyl-[acyl-carrier protein] (R11671). Catalysed by 3-oxoacyl-[acyl-carrier protein] reductase: fabG (WAB15_06335), fabG (WAB15_10420), WAB15_37275.

This pathway is Prodigiosin biosynthesis - Streptomyces sirii.
KEGG pathway ssir00333
Class: Metabolism > Biosynthesis of other secondary metabolites
